Anaplerotic Reactions in Pseudoalteromonas ruthenica CP76
Subsystem of EMBL GEMs Pseudoalteromonas ruthenica CP76, a genome-scale metabolic model of Pseudoalteromonas ruthenica CP76. It holds 7 reactions and 9 genes.
The model file names no subsystems; reactions are grouped by the subsystem or pathway that their identifiers have in BiGG, VMH, KEGG or MetaCyc, so a group may be only a fragment of its pathway.

- Isocitrate → Glyoxylate + Succinate in the cytosol. Isocitrate lyase (EC 4.1.3.1), encoded by WP_022943532.1.
- Acetyl-CoA + Glyoxylate + H2O → Coenzyme A + H+ + L-Malate in the cytosol. Malate synthase (EC 2.3.3.9), encoded by WP_022943531.1.
- L-Malate + Nicotinamide adenine dinucleotide → CO2 + Nicotinamide adenine dinucleotide - reduced + Pyruvate in the cytosol. Malic enzyme (NAD) (EC 1.1.1.39), encoded by WP_022946595.1 or WP_022946655.1.
- H2O + Diphosphate → H+ + 2 Phosphate in the cytosol. Inorganic diphosphatase (EC 3.6.1.1), encoded by WP_022943341.1 or WP_022946464.1 or WP_081604428.1.
- H2O + Inorganic triphosphate → H+ + Phosphate + Diphosphate in the cytosol. Inorganic triphosphatase (EC 3.6.1.25), encoded by WP_022946464.1 or WP_081604428.1.
- CO2 + H2O + Phosphoenolpyruvate → H+ + Oxaloacetate + Phosphate in the cytosol. Phosphoenolpyruvate carboxylase (EC 4.1.1.31), encoded by WP_022944411.1.
- ATP + Oxaloacetate → ADP + CO2 + Phosphoenolpyruvate in the cytosol. Phosphoenolpyruvate carboxykinase (EC 4.1.1.49), encoded by WP_022943730.1.